HDL clearance

Organism: Canis familiaris
Source: Reactome R-CFA-8964011; GO: high-density lipoprotein particle clearance (GO:0034384)

Inferred computationally, by protein orthology, from the curated human pathway; names of forms and residue numbers follow that pathway's proteins.

Parent pathway: Plasma lipoprotein clearance

PMID: 10371504, 11561168

Steps, following the curated links (steps without a link are placed after those that make their inputs):

Step 1: spherical HDL and SR-BI receptor form a complex at the cell surface
SCARB1-2 [plasma membrane] + spherical HDL [extracellular region] → spherical HDL:SR-BI complex [plasma membrane]
Where:
  spherical HDL = complex of 4 APOA1(25-267), 160 CHEST, 140 PL, 20 TAGs, 40 CHOL
  CHEST = cholesteryl ester
  PL = phospholipid
  TAGs = triglyceride
  CHOL = cholesterol
  spherical HDL:SR-BI complex = complex of SCARB1-2, spherical HDL
PMID: 12788804, 9211901, 11561168
Next: step 2

Step 2: Disassembly of SR-BI-bound spherical HDL
spherical HDL:SR-BI complex [plasma membrane] → 2 pre-beta HDL [extracellular region] + SCARB1-2 [plasma membrane] + 38 CHOL [plasma membrane] + 134 PL [plasma membrane] + 20 TAGs [plasma membrane] + 156 cholesterol ester [plasma membrane]
Where:
  pre-beta HDL = complex of 2 APOA1(25-267), 2 CHEST, 3 PL, CHOL
  cholesterol ester = cholesteryl ester
PMID: 12788804, 11561168
Leads on, in another pathway, to: pre-beta HDL binds membrane-associated cholesterol and phospholipid to form a discoidal HDL particle (in HDL assembly)

Step 3: HDLBP binds HDL
HDLBP [plasma membrane] + spherical HDL [extracellular region] → HDLBP:HDL [plasma membrane]
Where:
  HDLBP:HDL = complex of HDLBP, spherical HDL
PMID: 11284697

Genes (3): APOA1, HDLBP, SCARB1